Oxidoreductases: acting on single donors with incorporation of molecular oxygen (oxygenases). The oxygen incorporated need not be derived from O2 (EC 1.13) in the metabolic network rhea_HUMAN of Homo sapiens (Human)

- homogentisate 1,2-dioxygenase: 4-maleylacetoacetate + H(+) <=> homogentisate + O2 [generic compartment 1]. Genes: HGD. EC 1.13.11.5
- (5Z,8Z,11Z,14Z)-eicosatetraenoate + O2 <=> (12R)-hydroperoxy-(5Z,8Z,10E,14Z)-eicosatetraenoate [generic compartment 1]. Genes: ALOX12B. EC 1.13.11.-
- 11R-hydroperoxy-(5Z,8Z,12E,14Z)-eicosatetraenoate <=> (5Z,8Z,11Z,14Z)-eicosatetraenoate + O2 [generic compartment 1]. Genes: PTGS2. EC 1.13.11.-
- persulfide dioxygenase: 2 H(+) + glutathione + sulfite <=> S-sulfanylglutathione + O2 + H2O [generic compartment 1]. Genes: ETHE1. EC 1.13.11.18
- carotenoid-9',10'-cleaving dioxygenase: all-trans-10'-apo-beta-carotenal + O2 <=> 4,9-dimethyldodeca-2,4,6,8,10-pentaenedial + beta-ionone [generic compartment 1]. Genes: BCO2. EC 1.13.11.71
- carotenoid-9',10'-cleaving dioxygenase: all-trans-zeaxanthin + 2 O2 <=> 4,9-dimethyldodeca-2,4,6,8,10-pentaenedial + 2 (3R)-hydroxy-beta-ionone [generic compartment 1]. Genes: BCO2. EC 1.13.11.71
- arachidonate 15-lipoxygenase: (17S)-hydroperoxy-(4Z,7Z,10Z,13Z,15E,19Z)-docosahexaenoate <=> (4Z,7Z,10Z,13Z,16Z,19Z)-docosahexaenoate + O2 [generic compartment 1]. Genes: ALOX15 or ALOX5. EC 1.13.11.33
- quercetin 2,3-dioxygenase: 2-(3,4-dihydroxybenzoyloxy)-4,6-dihydroxybenzoate + CO <=> quercetin + O2 [generic compartment 1]. Genes: PIR. EC 1.13.11.24
- arachidonate 5-lipoxygenase: (5Z,8Z,11Z,14Z)-eicosatetraenoate + O2 <=> (5S)-hydroperoxy-(6E,8Z,11Z,14Z)-eicosatetraenoate [generic compartment 1]. Genes: ALOX5 or ALOX15B. EC 1.13.11.34
- arachidonate 5-lipoxygenase: leukotriene A4 + H2O <=> (5S)-hydroperoxy-(6E,8Z,11Z,14Z)-eicosatetraenoate [generic compartment 1]. Genes: ALOX5. EC 1.13.11.34
- indoleamine 2,3-dioxygenase: D-tryptophan + O2 <=> N-formyl-D-kynurenine [generic compartment 1]. Genes: IDO1. EC 1.13.11.52
- arachidonate 5-lipoxygenase: (5Z,8Z,11Z,14Z)-eicosatetraenoate + O2 <=> leukotriene A4 + H2O [generic compartment 1]. Genes: ALOX5. EC 1.13.11.34
- carotenoid-9',10'-cleaving dioxygenase: all-trans-beta-carotene + O2 <=> all-trans-10'-apo-beta-carotenal + beta-ionone [generic compartment 1]. Genes: BCO2. EC 1.13.11.71
- acireductone dioxygenase (Ni(2+)-requiring): 1,2-dihydroxy-5-(methylsulfanyl)pent-1-en-3-one + O2 <=> 2 H(+) + formate + CO + 3-(methylsulfanyl)propanoate [generic compartment 1]. Genes: ADI1. EC 1.13.11.53
- beta-carotene 15,15'-dioxygenase: all-trans-beta-carotene + O2 <=> 2 all-trans-retinal [generic compartment 1]. Genes: BCO1. EC 1.13.11.63
- arachidonate 12-lipoxygenase: (8Z,11Z,14Z)-eicosatrienoate + O2 <=> (12S)-hydroperoxy-(8Z,10E,14Z)-eicosatrienoate [generic compartment 1]. Genes: ALOX12B or ALOX12. EC 1.13.11.31
- arachidonate 12-lipoxygenase: (14S)-hydroperoxy-(4Z,7Z,10Z,12E,16Z,19Z)-docosahexaenoate <=> (4Z,7Z,10Z,13Z,16Z,19Z)-docosahexaenoate + O2 [generic compartment 1]. Genes: ALOX12B or ALOX12 or ALOX15 or ALOX5. EC 1.13.11.31
- arachidonate 12-lipoxygenase: (12S)-hydroperoxy-(5Z,8Z,10E,14Z,17Z)-eicosapentaenoate <=> (5Z,8Z,11Z,14Z,17Z)-eicosapentaenoate + O2 [generic compartment 1]. Genes: ALOX12B or ALOX12. EC 1.13.11.31
- arachidonate 12-lipoxygenase: (13S,14S)-epoxy-(4Z,7Z,9E,11E,16Z,19Z)-docosahexaenoate + H2O <=> (14S)-hydroperoxy-(4Z,7Z,10Z,12E,16Z,19Z)-docosahexaenoate [generic compartment 1]. Genes: ALOX12. EC 1.13.11.31
- arachidonate 5-lipoxygenase: (4Z,7Z,10Z,13Z,16Z,19Z)-docosahexaenoate + O2 <=> (7S)-hydroperoxy-(4Z,8E,10Z,13Z,16Z,19Z)-docosahexaenoate [generic compartment 1]. Genes: ALOX5. EC 1.13.11.34
- inositol oxygenase: D-glucuronate + H(+) + H2O <=> myo-inositol + O2 [generic compartment 1]. Genes: MIOX. EC 1.13.99.1
- arachidonate 12-lipoxygenase: (11S)-hydroperoxy-(4Z,7Z,9E,13Z,16Z,19Z)-docosahexaenoate <=> (4Z,7Z,10Z,13Z,16Z,19Z)-docosahexaenoate + O2 [generic compartment 1]. Genes: ALOX15. EC 1.13.11.31
- arachidonate 5-lipoxygenase: (5S)-hydroperoxy-(6E,8Z,11Z,14Z,17Z)-eicosapentaenoate <=> (5Z,8Z,11Z,14Z,17Z)-eicosapentaenoate + O2 [generic compartment 1]. Genes: ALOX5. EC 1.13.11.34
- arachidonate 8-lipoxygenase: (5Z,8Z,11Z,14Z)-eicosatetraenoate + O2 <=> (8S)-hydroperoxy-(5Z,9E,11Z,14Z)-eicosatetraenoate [generic compartment 1]. Genes: ALOX5. EC 1.13.11.40
- arachidonate 15-lipoxygenase: (9Z,12Z)-octadecadienoate + O2 <=> (13S)-hydroperoxy-(9Z,11E)-octadecadienoate [generic compartment 1]. Genes: ALOX12 or ALOX15. EC 1.13.11.33, 1.13.11.31, 1.13.11.12
- linoleate 13S-lipoxygenase: (9Z,12Z)-octadecadienoate + O2 <=> (13S)-hydroperoxy-(9Z,11E)-octadecadienoate [generic compartment 1]. Genes: ALOX15B. EC 1.13.11.12
- L-tryptophan + O2 <=> N-formyl-L-kynurenine [generic compartment 1]. Genes: IDO1 or IDO2 or TDO2. EC 1.13.11.11, 1.13.11.52
- arachidonate 15-lipoxygenase: (5Z,8Z,11Z,14Z)-eicosatetraenoate + O2 <=> (15S)-hydroperoxy-(5Z,8Z,11Z,13E)-eicosatetraenoate [generic compartment 1]. Genes: ALOX12 or ALOX15 or ALOX15B. EC 1.13.11.33, 1.13.11.12
- arachidonate 15-lipoxygenase: (5Z,8Z,11Z,14Z)-eicosatetraenoate + O2 <=> 15-hydroperoxy-(5Z,8Z,11Z,13E)-eicosatetraenoate [generic compartment 1]. Genes: ALOX15B. EC 1.13.11.33
- 3-hydroxyanthranilate 3,4-dioxygenase: 3-hydroxyanthranilate + O2 <=> (2Z,4Z)-2-amino-3-carboxymuconate 6-semialdehyde [generic compartment 1]. Genes: HAAO. EC 1.13.11.6
- arachidonate 15-lipoxygenase: (15S)-hydroperoxy-(8Z,11Z,13E)-eicosatrienoate <=> (8Z,11Z,14Z)-eicosatrienoate + O2 [generic compartment 1]. Genes: ALOX15B. EC 1.13.11.33
- arachidonate 12-lipoxygenase: (5Z,8Z,11Z,14Z)-eicosatetraenoate + O2 <=> (12S)-hydroperoxy-(5Z,8Z,10E,14Z)-eicosatetraenoate [generic compartment 1]. Genes: ALOX12 or ALOX15 or ALOX5. EC 1.13.11.31
- acireductone dioxygenase (Fe(2+)-requiring): 1,2-dihydroxy-5-(methylsulfanyl)pent-1-en-3-one + O2 <=> 2 H(+) + 4-methylsulfanyl-2-oxobutanoate + formate [generic compartment 1]. Genes: ADI1. EC 1.13.11.54
- 4-hydroxyphenylpyruvate dioxygenase: CO2 + homogentisate <=> 3-(4-hydroxyphenyl)pyruvate + O2 [generic compartment 1]. Genes: HPD. EC 1.13.11.27
- cysteamine dioxygenase: cysteamine + O2 <=> H(+) + hypotaurine [generic compartment 1]. Genes: ADO. EC 1.13.11.19
- cysteine dioxygenase: 3-sulfino-L-alanine + H(+) <=> O2 + L-cysteine [generic compartment 1]. Genes: CDO1. EC 1.13.11.20
